Peptidoglycan biosynthesis in unclassified Porphyromonas (metagenomic species pangenome msp_1361)
Subsystem of Gut microbiome atlas model msp_1361, a genome-scale metabolic model of unclassified Porphyromonas (metagenomic species pangenome msp_1361). It holds 8 reactions.
The model file names no subsystems; reactions are grouped by the subsystem or pathway that their identifiers have in BiGG, VMH, KEGG or MetaCyc, so a group may be only a fragment of its pathway.

- ATP + Ala-Ala + UDP-N-acetylmuramoyl-L-alanyl-D-glutamyl-L-lysine -> ADP + Phosphate + H+ + UDP-N-acetylmuramoyl-L-alanyl-D-glutamyl-L-lysyl-D-alanyl-D-alanine in the cytosol. UDP-N-acetylmuramoyl-L-alanyl-D-glutamyl-L-lysine:alanyl-D-alanine (EC 6.3.2.10), no gene assigned.
- ATP + Ala-Ala + UDP-N-acetylmuramoyl-L-alanyl-gamma-D-glutamyl-L-lysine -> ADP + Phosphate + H+ + UDPMurAc(oyl-L-Ala-D-gamma-Glu-L-Lys-D-Ala-D-Ala) in the cytosol. UDP-N-acetylmuramoyl-L-alanyl-D-glutamyl-L-lysine:alanyl-D-alanine (EC 6.3.2.10), no gene assigned.
- Undecaprenylphosphate + UDPMurAc(oyl-L-Ala-D-gamma-Glu-L-Lys-D-Ala-D-Ala) <-> UMP + MurAc(oyl-L-Ala-D-gamma-Glu-L-Lys-D-Ala-D-Ala)-diphospho- undecaprenol in the cytosol. UDPMurAc(oyl-L-Ala-D-gamma-Glu-L-Lys-D-Ala-D-Ala):undecaprenyl- (EC 2.7.8.13), no gene assigned.
- Undecaprenylphosphate + UDP-N-acetylmuramoyl-L-alanyl-D-glutamyl-6-carboxy-L-lysyl-D-alanyl- D-alanine <-> UMP + Undecaprenyl-diphospho-N-acetylmuramoyl-L-alanyl-D-glutamyl-meso-2-6-diaminopimeloyl-D-alanyl-D-alanine in the cytosol. UDPMurAc(oyl-L-Ala-D-gamma-Glu-L-Lys-D-Ala-D-Ala):undecaprenyl- (EC 2.7.8.13), no gene assigned.
- UDP-N-acetylglucosamine + Undecaprenyl-diphospho-N-acetylmuramoyl-L-alanyl-D-glutamyl-meso-2-6-diaminopimeloyl-D-alanyl-D-alanine <-> UDP + Undecaprenyl-diphospho-N-acetylmuramoyl--N-acetylglucosamine-L-ala-D-glu-meso-2-6-diaminopimeloyl-D-ala-D-ala in the cytosol. UDP-N-acetylglucosamine-N-acetylmuramyl-(pentapeptide)pyrophosphoryl-undecaprenol N-acetylglucosamine transferase (EC 2.4.1.227), no gene assigned.
- UDP-N-acetylglucosamine + MurAc(oyl-L-Ala-D-gamma-Glu-L-Lys-D-Ala-D-Ala)-diphospho- undecaprenol <-> UDP + Undecaprenyl-diphospho-N-acetylmuramoyl-(N-acetylglucosamine)-L-alanyl-gamma-D-glutamyl-L-lysyl-D-alanyl-D-alanine in the cytosol. UDP-N-acetylglucosamine-N-acetylmuramyl-(pentapeptide)pyrophosphoryl-undecaprenol N-acetylglucosamine transferase (EC 2.4.1.227), no gene assigned.
- ATP + NH3 + Undecaprenyl-diphospho-N-acetylmuramoyl-(N-acetylglucosamine)-L-alanyl-gamma-D-glutamyl-L-lysyl-D-alanyl-D-alanine -> ADP + Phosphate + H+ + Undecaprenyl-diphospho-N-acetylmuramoyl-(N-acetylglucosamine)-L-alanyl-D-isoglutaminyl-L-lysyl-D-alanyl-D-alanine in the cytosol. Undecaprenyl-diphospho-N-acetylmuramoyl-(N-acetylglucosamine)- (EC 6.3.1.2), no gene assigned.
- H2O + Bactoprenyl diphosphate -> Phosphate + H+ + Undecaprenylphosphate in the cytosol. Undecaprenyl-diphosphate phosphohydrolase (EC 3.6.1.27), no gene assigned.